Lysine biosynthesis in Bifidobacterium longum sub infantis ATCC 15697

Genome GCF_000020425.1 (Actinomycetota); 9 of 12 orthologous groups present.

- MetL1, Aspartate kinase (COG0527; EC 2.7.2.4): BLON_RS00855 (WP_012576614.1, 254 aa), BLON_RS00860 (WP_012576615.1, 188 aa)
  L-aspartate + ATP = 4-phospho-L-aspartate + ADP
- Asd, Aspartate-semialdehyde dehydrogenase (COG0136; EC 1.2.1.11): BLON_RS00865 (WP_012576616.1, 364 aa)
  L-aspartate 4-semialdehyde + phosphate + NADP(+) = 4-phospho-L-aspartate + NADPH + H(+)
- DapA, 4-hydroxy-tetrahydrodipicolinate synthase (COG0329; EC 4.3.3.7): BLON_RS03305 (WP_012577049.1, 322 aa), BLON_RS10560 (WP_012578306.1, 301 aa), BLON_RS12105 (WP_012578565.1, 298 aa), BLON_RS12160 (WP_012578574.1, 318 aa)
  L-aspartate 4-semialdehyde + pyruvate = (2S,4S)-4-hydroxy-2,3,4,5-tetrahydrodipicolinate + H2O + H(+)
- DapB, 4-hydroxy-tetrahydrodipicolinate reductase (COG0289; EC 1.17.1.8): BLON_RS10565 (WP_012578307.1, 251 aa)
  (1) (S)-2,3,4,5-tetrahydrodipicolinate + NAD(+) + H2O = (2S,4S)-4-hydroxy-2,3,4,5-tetrahydrodipicolinate + NADH + H(+). (2) (S)-2,3,4,5-tetrahydrodipicolinate + NADP(+) + H2O = (2S,4S)-4-hydroxy-2,3,4,5-tetrahydrodipicolinate + NADPH + H(+)
- DapD, Tetrahydrodipicolinate N-succinyltransferase (COG2171; EC 2.3.1.117): BLON_RS03030 (WP_012576997.1, 339 aa)
  (S)-2,3,4,5-tetrahydrodipicolinate + succinyl-CoA + H2O = (S)-2-succinylamino-6-oxoheptanedioate + CoA
- AbgB, N-acetyldiaminopimelate deacetylase (COG1473; EC 3.5.1.47): BLON_RS03825 (WP_012577145.1, 400 aa), BLON_RS08915 (WP_012578018.1, 383 aa)
  N-acetyl-(2S,6S)-2,6-diaminopimelate + H2O = (2S,6S)-2,6-diaminopimelate + acetate
- DapF, Diaminopimelate epimerase (COG0253; EC 5.1.1.7): BLON_RS03885 (WP_012577154.1, 297 aa)
  (2S,6S)-2,6-diaminopimelate = meso-2,6-diaminopimelate
- LysA, Diaminopimelate decarboxylase (COG0019; EC 4.1.1.20): BLON_RS12000 (WP_012578545.1, 530 aa)
  meso-2,6-diaminopimelate + H(+) = L-lysine + CO2
- ARO8, 2-aminoadipate aminotransferase (COG1167; EC 2.6.1.39): BLON_RS10345 (WP_012578266.1, 503 aa)
  L-2-aminoadipate + 2-oxoglutarate = 2-oxoadipate + L-glutamate
Not found in this genome: LysX (COG0189), Lys2b (COG3320), Saccharopine reductase (COG1748)
